A KEGG organism pathway
Organism: Ralstonia pickettii DTP0602 (Prokaryotes > Bacteria > Betaproteobacteria > Ralstonia)
Genes are placed on KEGG's reference pathway by orthology. The organism may not use every step.

Reaction sequence 1:
1) 5-Phospho-alpha-D-ribose 1-diphosphate + L-Glutamine => 5-Phosphoribosylamine. 5-Phosphoribosylamine + Diphosphate + L-Glutamate <=> L-Glutamine + 5-Phospho-alpha-D-ribose 1-diphosphate + H2O (R01072, EC 2.4.2.14). Catalysed by amidophosphoribosyltransferase: N234_14795.
2) 5-Phosphoribosylamine => 5'-Phosphoribosylglycinamide. ATP + 5-Phosphoribosylamine + Glycine <=> ADP + Orthophosphate + 5'-Phosphoribosylglycinamide (R04144, EC 6.3.4.13). Catalysed by phosphoribosylamine---glycine ligase: N234_04275.
3) 5'-Phosphoribosylglycinamide => 5'-Phosphoribosyl-N-formylglycinamide. 10-Formyltetrahydrofolate + 5'-Phosphoribosylglycinamide <=> Tetrahydrofolate + 5'-Phosphoribosyl-N-formylglycinamide (R04325, EC 2.1.2.2). Catalysed by phosphoribosylglycinamide formyltransferase 1: N234_17360. Alternatively: Formate + ATP + 5'-Phosphoribosylglycinamide <=> ADP + Orthophosphate + 5'-Phosphoribosyl-N-formylglycinamide (R06974, EC 6.3.1.21). Catalysed by phosphoribosylglycinamide formyltransferase 2: N234_10995.
4) 5'-Phosphoribosyl-N-formylglycinamide => 2-(Formamido)-N1-(5'-phosphoribosyl)acetamidine. ATP + 5'-Phosphoribosyl-N-formylglycinamide + L-Glutamine + H2O <=> ADP + Orthophosphate + 2-(Formamido)-N1-(5'-phosphoribosyl)acetamidine + L-Glutamate (R04463, EC 6.3.5.3). Catalysed by phosphoribosylformylglycinamidine synthase: N234_07540.
5) 2-(Formamido)-N1-(5'-phosphoribosyl)acetamidine => Aminoimidazole ribotide. ATP + 2-(Formamido)-N1-(5'-phosphoribosyl)acetamidine <=> ADP + Orthophosphate + Aminoimidazole ribotide (R04208, EC 6.3.3.1). Catalysed by phosphoribosylformylglycinamidine cyclo-ligase: N234_17540.
6) Aminoimidazole ribotide => 5-Carboxyamino-1-(5-phospho-D-ribosyl)imidazole. ATP + Aminoimidazole ribotide + HCO3- <=> ADP + Orthophosphate + 5-Carboxyamino-1-(5-phospho-D-ribosyl)imidazole (R07404, EC 6.3.4.18). Catalysed by 5-(carboxyamino)imidazole ribonucleotide synthase: N234_02825.
7) 5-Carboxyamino-1-(5-phospho-D-ribosyl)imidazole <=> 1-(5-Phospho-D-ribosyl)-5-amino-4-imidazolecarboxylate (R07405, EC 5.4.99.18). Catalysed by 5-(carboxyamino)imidazole ribonucleotide mutase: N234_02820.
8) 1-(5-Phospho-D-ribosyl)-5-amino-4-imidazolecarboxylate <=> 1-(5'-Phosphoribosyl)-5-amino-4-(N-succinocarboxamide)-imidazole. ATP + 1-(5-Phospho-D-ribosyl)-5-amino-4-imidazolecarboxylate + L-Aspartate <=> ADP + Orthophosphate + 1-(5'-Phosphoribosyl)-5-amino-4-(N-succinocarboxamide)-imidazole (R04591, EC 6.3.2.6). Catalysed by phosphoribosylaminoimidazole-succinocarboxamide synthase: N234_02815.
9) 1-(5'-Phosphoribosyl)-5-amino-4-(N-succinocarboxamide)-imidazole <=> 1-(5'-Phosphoribosyl)-5-amino-4-imidazolecarboxamide. 1-(5'-Phosphoribosyl)-5-amino-4-(N-succinocarboxamide)-imidazole <=> Fumarate + 1-(5'-Phosphoribosyl)-5-amino-4-imidazolecarboxamide (R04559, EC 4.3.2.2). Catalysed by adenylosuccinate lyase: N234_17780.
10) 1-(5'-Phosphoribosyl)-5-amino-4-imidazolecarboxamide => 1-(5'-Phosphoribosyl)-5-formamido-4-imidazolecarboxamide. 10-Formyltetrahydrofolate + 1-(5'-Phosphoribosyl)-5-amino-4-imidazolecarboxamide <=> Tetrahydrofolate + 1-(5'-Phosphoribosyl)-5-formamido-4-imidazolecarboxamide (R04560, EC 2.1.2.3). Catalysed by phosphoribosylaminoimidazolecarboxamide formyltransferase / IMP cyclohydrolase: purH (N234_02420).
11) 1-(5'-Phosphoribosyl)-5-formamido-4-imidazolecarboxamide <=> IMP. IMP + H2O <=> 1-(5'-Phosphoribosyl)-5-formamido-4-imidazolecarboxamide (R01127, EC 3.5.4.10). Catalysed by phosphoribosylaminoimidazolecarboxamide formyltransferase / IMP cyclohydrolase: purH.

Reaction sequence 2 (genes listed for only part of it):
1) AMP => IMP. Reaction R00181. No gene is listed for this step.
2) IMP => Inosine. IMP + H2O <=> Inosine + Orthophosphate (R01126, EC 3.1.3.5). Catalysed by 5'/3'-nucleotidase: N234_13735.
3) From the substrate of step 1: AMP => Adenosine. AMP + H2O <=> Adenosine + Orthophosphate (R00183, EC 3.1.3.5). Catalysed by 5'/3'-nucleotidase: N234_13735.
4) Adenosine => Inosine. Adenosine + H2O <=> Inosine + Ammonia (R01560, EC 3.5.4.4). Catalysed by purine-nucleoside/S-methyl-5'-thioadenosine phosphorylase / adenosine deaminase: N234_07170.
5) Inosine <=> Hypoxanthine. Inosine + Orthophosphate <=> Hypoxanthine + alpha-D-Ribose 1-phosphate (R01863, EC 2.4.2.1). Catalysed by purine-nucleoside/S-methyl-5'-thioadenosine phosphorylase / adenosine deaminase: N234_07170; purine/pyrimidine-nucleoside phosphorylase: N234_17465.
6) Hypoxanthine => Xanthine. Hypoxanthine + NAD+ + H2O <=> Xanthine + NADH + H+ (R01768, EC 1.17.1.4). Catalysed by xanthine dehydrogenase YagR molybdenum-binding subunit: N234_10300, N234_10485, N234_28735; xanthine dehydrogenase YagS FAD-binding subunit: N234_10290, N234_10490, N234_28730; xanthine dehydrogenase small subunit: N234_04760; xanthine dehydrogenase large subunit: N234_04755; xanthine dehydrogenase YagT iron-sulfur-binding subunit: N234_10295, N234_10495, N234_28725.
7) Xanthine => Urate. Xanthine + NAD+ + H2O <=> Urate + NADH + H+ (R02103, EC 1.17.1.4). Catalysed by xanthine dehydrogenase YagR molybdenum-binding subunit: N234_10300, N234_10485, N234_28735; xanthine dehydrogenase YagS FAD-binding subunit: N234_10290, N234_10490, N234_28730; xanthine dehydrogenase small subunit: N234_04760; xanthine dehydrogenase large subunit: N234_04755; xanthine dehydrogenase YagT iron-sulfur-binding subunit: N234_10295, N234_10495, N234_28725.

Reaction sequence 3:
1) IMP => Xanthosine 5'-phosphate. IMP + NAD+ + H2O <=> Xanthosine 5'-phosphate + NADH + H+ (R01130, EC 1.1.1.205). Catalysed by IMP dehydrogenase: N234_11335.
2) Xanthosine 5'-phosphate => GMP. ATP + Xanthosine 5'-phosphate + Ammonia <=> AMP + Diphosphate + GMP (R01230, EC 6.3.5.2). Catalysed by GMP synthase (glutamine-hydrolysing): N234_11165, guaA (N234_11325), N234_34655. Alternatively: ATP + Xanthosine 5'-phosphate + L-Glutamine + H2O <=> AMP + Diphosphate + GMP + L-Glutamate (R01231, EC 6.3.5.2). Catalysed by GMP synthase (glutamine-hydrolysing): N234_11165, guaA, N234_34655.
3) GMP <=> GDP. ATP + GMP <=> ADP + GDP (R00332, EC 2.7.4.8). Catalysed by guanylate kinase: N234_04475.
4) GDP <=> GTP. ATP + GDP <=> ADP + GTP (R00330, EC 2.7.4.6). Catalysed by nucleoside-diphosphate kinase: N234_13695.

Reaction sequence 4:
1) IMP => N6-(1,2-Dicarboxyethyl)-AMP. GTP + IMP + L-Aspartate <=> GDP + Orthophosphate + N6-(1,2-Dicarboxyethyl)-AMP (R01135, EC 6.3.4.4). Catalysed by adenylosuccinate synthase: N234_13625.
2) N6-(1,2-Dicarboxyethyl)-AMP => AMP. N6-(1,2-Dicarboxyethyl)-AMP <=> Fumarate + AMP (R01083, EC 4.3.2.2). Catalysed by adenylosuccinate lyase: N234_17780.
3) AMP <=> ADP. ATP + AMP <=> 2 ADP (R00127, EC 2.7.4.3). Catalysed by adenylate kinase: N234_03000.
4) ADP <=> ATP. ATP + NDP <=> ADP + Nucleoside triphosphate (R00331, EC 2.7.4.6). Catalysed by nucleoside-diphosphate kinase: N234_13695.

Reaction sequence 5:
1) ADP => dADP. dADP + Thioredoxin disulfide + H2O <=> Thioredoxin + ADP (R02017, EC 1.17.4.1). Catalysed by ribonucleoside-diphosphate reductase alpha chain: N234_13800, N234_18240; ribonucleoside-diphosphate reductase beta chain: N234_18235.
2) dADP <=> dATP. ATP + dADP <=> ADP + dATP (R01137, EC 2.7.4.6). Catalysed by nucleoside-diphosphate kinase: N234_13695.
3) New starting compound: GDP => dGDP. dGDP + Thioredoxin disulfide + H2O <=> GDP + Thioredoxin (R02019, EC 1.17.4.1). Catalysed by ribonucleoside-diphosphate reductase alpha chain: N234_13800, N234_18240; ribonucleoside-diphosphate reductase beta chain: N234_18235.
4) dGDP <=> dGTP. ATP + dGDP <=> ADP + dGTP (R01857, EC 2.7.4.6). Catalysed by nucleoside-diphosphate kinase: N234_13695.
5) New starting compound: CDP => dCDP. dCDP + Thioredoxin disulfide + H2O <=> Thioredoxin + CDP (R02024, EC 1.17.4.1). Catalysed by ribonucleoside-diphosphate reductase alpha chain: N234_13800, N234_18240; ribonucleoside-diphosphate reductase beta chain: N234_18235.
6) dCDP => dCTP. ATP + dCDP <=> ADP + dCTP (R02326, EC 2.7.4.6). Catalysed by nucleoside-diphosphate kinase: N234_13695.
7) New starting compound: UDP => dUDP. dUDP + Thioredoxin disulfide + H2O <=> Thioredoxin + UDP (R02018, EC 1.17.4.1). Catalysed by ribonucleoside-diphosphate reductase alpha chain: N234_13800, N234_18240; ribonucleoside-diphosphate reductase beta chain: N234_18235.
8) dUDP => dUTP. ATP + dUDP <=> ADP + dUTP (R02331, EC 2.7.4.6). Catalysed by nucleoside-diphosphate kinase: N234_13695.

Reaction sequence 6:
1) GMP => Guanosine. GMP + H2O <=> Guanosine + Orthophosphate (R01227, EC 3.1.3.5). Catalysed by 5'/3'-nucleotidase: N234_13735.
2) Guanosine <=> Guanine. Guanosine + Orthophosphate <=> Guanine + alpha-D-Ribose 1-phosphate (R02147, EC 2.4.2.1). Catalysed by purine-nucleoside/S-methyl-5'-thioadenosine phosphorylase / adenosine deaminase: N234_07170; purine/pyrimidine-nucleoside phosphorylase: N234_17465.
3) Guanine => Xanthine. Guanine + H2O <=> Xanthine + Ammonia (R01676, EC 3.5.4.3). Catalysed by guanine deaminase: N234_04740, N234_34735.
4) Xanthine => Urate. Reaction R02103 (N234_10300, N234_10485, N234_28735, N234_10290, N234_10490, N234_28730, N234_04760, N234_04755, N234_10295, N234_10495, N234_28725), as in step 7 of reaction sequence 2.

Reaction sequence 7 (genes listed for only part of it):
1) Xanthine => Urate. Reaction R02103 (N234_10300, N234_10485, N234_28735, N234_10290, N234_10490, N234_28730, N234_04760, N234_04755, N234_10295, N234_10495, N234_28725), as in step 7 of reaction sequence 2.
2) Urate => 5-Hydroxyisourate. Urate + NADH + H+ + Oxygen <=> 5-Hydroxyisourate + NAD+ + H2O (R09514, EC 1.14.13.113). Catalysed by FAD-dependent urate hydroxylase: N234_07905.
3) 5-Hydroxyisourate => 5-Hydroxy-2-oxo-4-ureido-2,5-dihydro-1H-imidazole-5-carboxylate. 5-Hydroxyisourate + H2O <=> 5-Hydroxy-2-oxo-4-ureido-2,5-dihydro-1H-imidazole-5-carboxylate (R06601, EC 3.5.2.17). Catalysed by 5-hydroxyisourate hydrolase: N234_04720, N234_32080, N234_32085.
4) 5-Hydroxy-2-oxo-4-ureido-2,5-dihydro-1H-imidazole-5-carboxylate => (S)-Allantoin. 5-Hydroxy-2-oxo-4-ureido-2,5-dihydro-1H-imidazole-5-carboxylate <=> (S)-Allantoin + CO2 (R06604, EC 4.1.1.97). Catalysed by 2-oxo-4-hydroxy-4-carboxy-5-ureidoimidazoline decarboxylase: N234_04700, N234_32100.
5) (S)-Allantoin <=> Allantoate. (S)-Allantoin + H2O <=> Allantoate (R02425, EC 3.5.2.5). Catalysed by allantoinase: N234_04705, N234_10720, N234_33900.
6) Allantoate <=> Urea. Reaction R02422. No gene is listed for this step.

Further reactions:
- D-Ribose 5-phosphate => 5-Phospho-alpha-D-ribose 1-diphosphate. ATP + D-Ribose 5-phosphate <=> AMP + 5-Phospho-alpha-D-ribose 1-diphosphate (R01049, EC 2.7.6.1). Catalysed by ribose-phosphate pyrophosphokinase: N234_01735.
- 1-(5'-Phosphoribosyl)-5-amino-4-imidazolecarboxamide <=> 5-Amino-4-imidazolecarboxyamide. 1-(5'-Phosphoribosyl)-5-amino-4-imidazolecarboxamide + Diphosphate <=> 5-Amino-4-imidazolecarboxyamide + 5-Phospho-alpha-D-ribose 1-diphosphate (R04378, EC 2.4.2.7). Catalysed by adenine phosphoribosyltransferase: N234_01845.
- AMP => Adenine. AMP + H2O <=> Adenine + D-Ribose 5-phosphate (R00182, EC 3.2.2.4). Catalysed by AMP nucleosidase: N234_21260.
- Adenine => Hypoxanthine. Adenine + H2O <=> Hypoxanthine + Ammonia (R01244, EC 3.5.4.2). Catalysed by adenine deaminase: N234_04745.
- Hypoxanthine => IMP. IMP + Diphosphate <=> Hypoxanthine + 5-Phospho-alpha-D-ribose 1-diphosphate (R01132, EC 2.4.2.8). Catalysed by hypoxanthine phosphoribosyltransferase: N234_18275.
- dAMP <=> dADP. ATP + dAMP <=> ADP + dADP (R01547, EC 2.7.4.3). Catalysed by adenylate kinase: N234_03000.
- dAMP <=> Deoxyadenosine. dAMP + H2O <=> Deoxyadenosine + Orthophosphate (R02088, EC 3.1.3.5). Catalysed by 5'/3'-nucleotidase: N234_13735.
- AMP <=> Adenine. AMP + Diphosphate <=> Adenine + 5-Phospho-alpha-D-ribose 1-diphosphate (R00190, EC 2.4.2.7). Catalysed by adenine phosphoribosyltransferase: N234_01845.
- Adenosine <=> AMP. ATP + Adenosine <=> ADP + AMP (R00185, EC 2.7.1.20). Catalysed by adenosine kinase: N234_18035.
- Adenosine <=> Adenine. Adenosine + Orthophosphate <=> Adenine + alpha-D-Ribose 1-phosphate (R01561, EC 2.4.2.1). Catalysed by purine-nucleoside/S-methyl-5'-thioadenosine phosphorylase / adenosine deaminase: N234_07170; purine/pyrimidine-nucleoside phosphorylase: N234_17465.
- Xanthine => Xanthosine 5'-phosphate. Xanthosine 5'-phosphate + Diphosphate <=> Xanthine + 5-Phospho-alpha-D-ribose 1-diphosphate (R02142, EC 2.4.2.8). Catalysed by hypoxanthine phosphoribosyltransferase: N234_18275.
- Xanthosine 5'-phosphate => Xanthosine. Xanthosine 5'-phosphate + H2O <=> Xanthosine + Orthophosphate (R02719, EC 3.1.3.5). Catalysed by 5'/3'-nucleotidase: N234_13735.
- Xanthosine <=> Xanthine. Xanthosine + Orthophosphate <=> Xanthine + alpha-D-Ribose 1-phosphate (R02297, EC 2.4.2.1). Catalysed by purine/pyrimidine-nucleoside phosphorylase: N234_17465.
- (S)-Allantoin <=> (R)(-)-Allantoin (R03925, EC 5.1.99.3). Catalysed by allantoin racemase: N234_00205, N234_17520, N234_33895.
- Allantoate => (S)-Ureidoglycine. Allantoate + H2O <=> (S)-Ureidoglycine + Ammonia + CO2 (R02423, EC 3.5.3.9). Catalysed by allantoate deiminase: N234_20040.
- Urea => HCO3- + Ammonia. Urea + 2 H2O <=> HCO3- + 2 Ammonia (R13420, EC 3.5.1.5). Catalysed by urease subunit alpha: ureC (N234_05100); urease subunit beta: ureB (N234_05095); urease subunit gamma: ureA (N234_05085).
- Oxamate => Oxalate + Ammonia. Oxamate + H2O <=> Oxalate + Ammonia (R11617, EC 3.5.1.126). Catalysed by oxamate amidohydrolase: N234_05830, N234_36970.
- ADP => P1,P4-Bis(5'-adenosyl)tetraphosphate. ADP + ATP <=> Orthophosphate + P1,P4-Bis(5'-adenosyl)tetraphosphate (R00126, EC 2.7.7.53). Catalysed by sulfate adenylyltransferase (ADP) / ATP adenylyltransferase: N234_10580.
- P1,P4-Bis(5'-adenosyl)tetraphosphate => ADP. P1,P4-Bis(5'-adenosyl)tetraphosphate + H2O <=> 2 ADP (R00125, EC 3.6.1.41). Catalysed by bis(5'-nucleosyl)-tetraphosphatase (symmetrical): N234_16690.
- P1,P4-Bis(5'-adenosyl)tetraphosphate => ATP. P1,P4-Bis(5'-adenosyl)tetraphosphate + H2O <=> ATP + AMP (R00184, EC 3.6.1.17). Catalysed by bis(5'-nucleosidyl)-tetraphosphatase: N234_36275.
- ATP => 3',5'-Cyclic AMP. ATP <=> 3',5'-Cyclic AMP + Diphosphate (R00089, EC 4.6.1.1). Catalysed by adenylate cyclase: N234_03040, N234_23970, N234_34450.
- 3',5'-Cyclic AMP => AMP. 3',5'-Cyclic AMP + H2O <=> AMP (R00191, EC 3.1.4.53). Catalysed by 3',5'-cyclic-AMP phosphodiesterase: N234_05835.
- ATP => dATP. ATP + Formate <=> dATP + CO2 + H2O (R11634, EC 1.1.98.6). Catalysed by ribonucleoside-triphosphate reductase (formate): N234_32190.
- Guanine => GMP. GMP + Diphosphate <=> Guanine + 5-Phospho-alpha-D-ribose 1-diphosphate (R01229, EC 2.4.2.8). Catalysed by hypoxanthine phosphoribosyltransferase: N234_18275.
- dGTP => dGMP. dGTP + H2O <=> dGMP + Diphosphate (R01855, EC 3.6.1.-). Catalysed by XTP/dITP diphosphohydrolase: N234_04450.
- dGMP <=> Deoxyguanosine. dGMP + H2O <=> Deoxyguanosine + Orthophosphate (R01968, EC 3.1.3.5). Catalysed by 5'/3'-nucleotidase: N234_13735.
- dGMP <=> dGDP. ATP + dGMP <=> ADP + dGDP (R02090, EC 2.7.4.8). Catalysed by guanylate kinase: N234_04475.
- N6-Succino-2-amino-2'-deoxyadenylate => dZMP. N6-Succino-2-amino-2'-deoxyadenylate <=> dZMP + Fumarate (R12851, EC 4.3.2.2). Catalysed by adenylosuccinate lyase: N234_17780.
- dZMP => dZDP. dZMP + ATP <=> dZDP + ADP (R12852, EC 2.7.4.8). Catalysed by guanylate kinase: N234_04475.
- dZDP => dZTP. dZDP + ATP <=> dZTP + ADP (R12853, EC 2.7.4.6). Catalysed by nucleoside-diphosphate kinase: N234_13695.
- dGTP => Deoxyguanosine. dGTP + H2O <=> Deoxyguanosine + Triphosphate (R01856, EC 3.1.5.1). Catalysed by dGTPase: N234_19260.
- GTP => Guanosine 3'-diphosphate 5'-triphosphate. ATP + GTP <=> AMP + Guanosine 3'-diphosphate 5'-triphosphate (R00429, EC 2.7.6.5). Catalysed by GTP pyrophosphokinase: N234_06645; GTP diphosphokinase / guanosine-3',5'-bis(diphosphate) 3'-diphosphatase: N234_04485.
- Guanosine 3'-diphosphate 5'-triphosphate <=> Guanosine 3',5'-bis(diphosphate). Guanosine 3'-diphosphate 5'-triphosphate + H2O <=> Guanosine 3',5'-bis(diphosphate) + Orthophosphate (R03409, EC 3.6.1.11, 3.6.1.40). Catalysed by exopolyphosphatase / guanosine-5'-triphosphate,3'-diphosphate pyrophosphatase: N234_13965.
- Guanosine 3',5'-bis(diphosphate) <=> GDP. Guanosine 3',5'-bis(diphosphate) + H2O <=> GDP + Diphosphate (R00336, EC 3.1.7.2). Catalysed by GTP diphosphokinase / guanosine-3',5'-bis(diphosphate) 3'-diphosphatase: N234_04485.
- GTP => 3',5'-Cyclic GMP. GTP <=> 3',5'-Cyclic GMP + Diphosphate (R00434, EC 4.6.1.1). Catalysed by adenylate cyclase: N234_03040, N234_23970, N234_34450.
- GTP => P1,P4-Bis(5'-guanosyl) tetraphosphate. P1,P4-Bis(5'-guanosyl) tetraphosphate + H2O <=> GTP + GMP (R01232, EC 3.6.1.17). Catalysed by bis(5'-nucleosidyl)-tetraphosphatase: N234_36275.
- GTP => dGTP. GTP + Formate <=> dGTP + CO2 + H2O (R11633, EC 1.1.98.6). Catalysed by ribonucleoside-triphosphate reductase (formate): N234_32190.
- IDP <=> ITP. ATP + IDP <=> ADP + ITP (R00722, EC 2.7.4.6). Catalysed by nucleoside-diphosphate kinase: N234_13695.
- ITP => IMP. ITP + H2O <=> IMP + Diphosphate (R00720, EC 3.6.1.66). Catalysed by XTP/dITP diphosphohydrolase: N234_04450.
- ADP-ribose => D-Ribose 5-phosphate. ADP-ribose + H2O <=> AMP + D-Ribose 5-phosphate (R01054, EC 3.6.1.13, 3.6.1.-). Catalysed by ADP-ribose diphosphatase: N234_05005.
- alpha-D-Ribose 1-phosphate <=> D-Ribose 5-phosphate (R01057, EC 5.4.2.2). Catalysed by phosphomannomutase / phosphoglucomutase: N234_16540.
- P1,P4-Bis(5'-xanthosyl) tetraphosphate => XTP. P1,P4-Bis(5'-xanthosyl) tetraphosphate + H2O <=> XTP + Xanthosine 5'-phosphate (R02805, EC 3.6.1.17). Catalysed by bis(5'-nucleosidyl)-tetraphosphatase: N234_36275.
- XTP => Xanthosine 5'-phosphate. XTP + H2O <=> Xanthosine 5'-phosphate + Diphosphate (R02720, EC 3.6.1.66). Catalysed by XTP/dITP diphosphohydrolase: N234_04450.
- dIDP <=> dITP. ATP + dIDP <=> ADP + dITP (R03530, EC 2.7.4.6). Catalysed by nucleoside-diphosphate kinase: N234_13695.
- dITP => 2'-Deoxyinosine 5'-phosphate. dITP + H2O <=> 2'-Deoxyinosine 5'-phosphate + Diphosphate (R03531, EC 3.6.1.66). Catalysed by XTP/dITP diphosphohydrolase: N234_04450.
- 3'-AMP => Adenosine. 3'-AMP + H2O <=> Adenosine + Orthophosphate (R01562, EC 3.1.3.6). Catalysed by 5'/3'-nucleotidase: N234_13735.
- Guanosine 3'-phosphate => Guanosine. Guanosine 3'-phosphate + H2O <=> Guanosine + Orthophosphate (R02148, EC 3.1.3.6). Catalysed by 5'/3'-nucleotidase: N234_13735.
- Sulfate => Adenylyl sulfate. ATP + Sulfate <=> Diphosphate + Adenylyl sulfate (R00529, EC 2.7.7.4). Catalysed by sulfate adenylyltransferase subunit 1: N234_17070; sulfate adenylyltransferase subunit 2: N234_17075.
- Adenylyl sulfate => P1,P4-Bis(5'-adenosyl)tetraphosphate. Adenylyl sulfate + ATP <=> Sulfate + P1,P4-Bis(5'-adenosyl)tetraphosphate (R01618, EC 2.7.7.53). Catalysed by sulfate adenylyltransferase (ADP) / ATP adenylyltransferase: N234_10580.

Compounds on the reference map, across all species:
ATP; ADP; CO2; Ammonia; AMP; GDP; Glycine; DNA; GTP; RNA; Glyoxylate; 3'-Phosphoadenylyl sulfate; Adenosine 3',5'-bisphosphate; Sulfate; L-Glutamine; ITP; Urea; IDP; D-Ribose 5-phosphate; 5-Phospho-alpha-D-ribose 1-diphosphate; IMP; dATP; GMP; Adenine; Carbamoyl phosphate; dADP; Oxalate; Adenosine; Adenylyl sulfate; Guanine; Hypoxanthine; dGTP; HCO3-; Inosine; ADP-ribose; Deoxyguanosine; dAMP; dGDP; dGMP; Urate; Xanthine; Guanosine; Allantoate; Deoxyadenosine; 3',5'-Cyclic AMP; (S)-Ureidoglycolate; alpha-D-Ribose 1-phosphate; Xanthosine 5'-phosphate; XTP; Oxalureate; 3',5'-Cyclic GMP; Guanosine 3',5'-bis(diphosphate); P1,P4-Bis(5'-adenosyl)tetraphosphate; P1,P4-Bis(5'-guanosyl) tetraphosphate; dIDP; dITP; 3'-AMP; Oxamate; Xanthosine; (S)-Ureidoglycine; (R)(-)-Allantoin; (S)-Allantoin; 2',3'-Cyclic AMP; N-Formiminoglycine; 5-Phosphoribosylamine; Aminoimidazole ribotide; Adenosine tetraphosphate; Inosine 5'-tetraphosphate; N6-(1,2-Dicarboxyethyl)-AMP; 5'-Phosphoribosylglycinamide; 5-Amino-4-imidazolecarboxyamide; 5'-Phosphoribosyl-N-formylglycinamide; P1,P4-Bis(5'-xanthosyl) tetraphosphate; Guanosine 3'-diphosphate 5'-triphosphate; 2-(Formamido)-N1-(5'-phosphoribosyl)acetamidine; 1-(5'-Phosphoribosyl)-5-amino-4-imidazolecarboxamide; 1-(5'-Phosphoribosyl)-5-formamido-4-imidazolecarboxamide; 1-(5-Phospho-D-ribosyl)-5-amino-4-imidazolecarboxylate; 1-(5'-Phosphoribosyl)-5-amino-4-(N-succinocarboxamide)-imidazole; 5-Aminoimidazole; Deoxyinosine; Urate-3-ribonucleoside; 5-Ureido-4-imidazole carboxylate; 5-Amino-4-imidazole carboxylate; Acetyl adenylate; Guanosine 3'-phosphate; 2',3'-Cyclic GMP; Imidazolone; 2'-Deoxyinosine 5'-phosphate; P1,P3-Bis(5'-adenosyl) triphosphate; 5'-Benzoylphosphoadenosine; 5'-Butyrylphosphoinosine; 5-Hydroxyisourate; 5-Hydroxy-2-oxo-4-ureido-2,5-dihydro-1H-imidazole-5-carboxylate; 5-Carboxyamino-1-(5-phospho-D-ribosyl)imidazole; N6-Succino-2-amino-2'-deoxyadenylate; dZMP; dZDP; dZTP; 8-Hydroxyadenine; 2,8-Dihydroxyadenine

This pathway is Purine metabolism - Ralstonia pickettii DTP0602.
KEGG pathway rpj00230
Class: Metabolism > Nucleotide metabolism

Modules complete in this genome:
- De novo purine biosynthesis, PRPP + glutamine => IMP (M00048)
- Adenine ribonucleotide biosynthesis, IMP => ADP,ATP (M00049)
- Guanine ribonucleotide biosynthesis, IMP => GDP,GTP (M00050)
- Deoxyribonucleotide biosynthesis, ADP/GDP/CDP/UDP => dATP/dGTP/dCTP/dUTP (M00053)
- PRPP biosynthesis, ribose-5P => PRPP (M00005)
- Guanine ribonucleotide degradation, GMP => Urate (M00959)
- Adenine ribonucleotide degradation, AMP => Urate (M00958)

Related pathways:
- Pentose phosphate pathway; Arginine biosynthesis; Alanine, aspartate and glutamate metabolism; Glycine, serine and threonine metabolism; Histidine metabolism; Glyoxylate and dicarboxylate metabolism; Thiamine metabolism; Riboflavin metabolism; Folate biosynthesis
